# Protein biosynthesis > organelle machinery > plastidial ribosome biogenesis > large ribosomal subunit proteome > component uL22c

Organism: Manihot esculenta
Source: MapMan bin assignment (MapMan store resource 540)

Genes assigned to this bin (1):
- rpl22 (ribosomal protein L22)

Identifier: 17.6.2.2.20
Parent bin: Protein biosynthesis > organelle machinery > plastidial ribosome biogenesis > large ribosomal subunit proteome
